# Porphyrin metabolism - Oceanobacillus iheyensis
KEGG pathway oih00860
Organism: Oceanobacillus iheyensis (Prokaryotes > Bacteria > Bacilli > Oceanobacillus)
Derived from the reference map by orthology, which does not show that the pathway is active here.
Class: Metabolism > Metabolism of cofactors and vitamins

[Heme biosynthesis, bacteria, glutamyl-tRNA => coproporphyrin III => heme (module M00926, complete in this genome)]
Step 1: L-Glutamyl-tRNA(Glu) => (S)-4-Amino-5-oxopentanoate. L-Glutamyl-tRNA(Glu) + NADPH + H+ <=> (S)-4-Amino-5-oxopentanoate + tRNA(Glu) + NADP+ (R04109, EC 1.2.1.70). Catalysed by glutamyl-tRNA reductase: hemA (OB2070).
Step 2: (S)-4-Amino-5-oxopentanoate => 5-Aminolevulinate. 5-Aminolevulinate <=> (S)-4-Amino-5-oxopentanoate (R02272, EC 5.4.3.8). Catalysed by glutamate-1-semialdehyde 2,1-aminomutase: OB0901, hemL (OB2065).
Step 3: 5-Aminolevulinate => Porphobilinogen. 2 5-Aminolevulinate <=> Porphobilinogen + 2 H2O (R00036, EC 4.2.1.24). Catalysed by porphobilinogen synthase: hemB (OB2066).
Step 4: Porphobilinogen => Hydroxymethylbilane. 4 Porphobilinogen + H2O <=> Hydroxymethylbilane + 4 Ammonia (R00084, EC 2.5.1.61). Catalysed by hydroxymethylbilane synthase: hemC (OB2068).
Step 5: Hydroxymethylbilane => Uroporphyrinogen III. Hydroxymethylbilane <=> Uroporphyrinogen III + H2O (R03165, EC 4.2.1.75). Catalysed by uroporphyrinogen-III synthase: OB2067, hemD (OB1658).
Step 6: Uroporphyrinogen III => Coproporphyrinogen III. Uroporphyrinogen III <=> Coproporphyrinogen III + 4 CO2 (R03197, EC 4.1.1.37). Catalysed by uroporphyrinogen decarboxylase: hemE (OB1167).
Step 7: Coproporphyrinogen III => Coproporphyrin III. Coproporphyrinogen III + 3 Oxygen <=> Coproporphyrin III + 3 Hydrogen peroxide (R04178, EC 1.3.3.15). Catalysed by protoporphyrinogen/coproporphyrinogen III oxidase: hemY (OB1169).
Step 8: Coproporphyrin III => Fe-coproporphyrin III. Fe-coproporphyrin III + 2 H+ <=> Coproporphyrin III + Fe2+ (R11329, EC 4.99.1.9). Catalysed by protoporphyrin/coproporphyrin ferrochelatase: hemH (OB1168).
Step 9: Fe-coproporphyrin III => Heme. Fe-coproporphyrin III + 2 Hydrogen peroxide <=> Heme + 2 CO2 + 4 H2O (R11522, EC 1.3.98.5). Catalysed by hydrogen peroxide-dependent heme synthase: OB3023.

[Siroheme biosynthesis, glutamyl-tRNA => siroheme (module M00846, complete in this genome)]
Step 1: L-Glutamyl-tRNA(Glu) => (S)-4-Amino-5-oxopentanoate. Reaction R04109 (hemA), as in step 1 of module M00926.
Step 2: (S)-4-Amino-5-oxopentanoate => 5-Aminolevulinate. Reaction R02272 (OB0901, hemL), as in step 2 of module M00926.
Step 3: 5-Aminolevulinate => Porphobilinogen. Reaction R00036 (hemB), as in step 3 of module M00926.
Step 4: Porphobilinogen => Hydroxymethylbilane. Reaction R00084 (hemC), as in step 4 of module M00926.
Step 5: Hydroxymethylbilane => Uroporphyrinogen III. Reaction R03165 (OB2067, hemD), as in step 5 of module M00926.
Step 6: Uroporphyrinogen III => Precorrin 2. 2 S-Adenosyl-L-methionine + Uroporphyrinogen III <=> 2 S-Adenosyl-L-homocysteine + Precorrin 2 (R03194, EC 2.1.1.107). Catalysed by uroporphyrin-III C-methyltransferase: OB1655.
Step 7: Precorrin 2 => Sirohydrochlorin. Precorrin 2 + NAD+ <=> Sirohydrochlorin + NADH + H+ (R03947, EC 1.3.1.76). Catalysed by precorrin-2 dehydrogenase: OB1657.
Step 8: Sirohydrochlorin => Siroheme. Siroheme + 2 H+ <=> Fe2+ + Sirohydrochlorin (R02864, EC 4.99.1.4). Catalysed by sirohydrochlorin ferrochelatase: OB1656.

[Heme biosynthesis, plants and bacteria, glutamate => heme (module M00121, partly present)]
Step 1: L-Glutamate => L-Glutamyl-tRNA(Glu). Reaction R05578. No gene is listed for this step.
Step 2: L-Glutamyl-tRNA(Glu) => (S)-4-Amino-5-oxopentanoate. Reaction R04109 (hemA), as in step 1 of module M00926.
Step 3: (S)-4-Amino-5-oxopentanoate => 5-Aminolevulinate. Reaction R02272 (OB0901, hemL), as in step 2 of module M00926.
Step 4: 5-Aminolevulinate => Porphobilinogen. Reaction R00036 (hemB), as in step 3 of module M00926.
Step 5: Porphobilinogen => Hydroxymethylbilane. Reaction R00084 (hemC), as in step 4 of module M00926.
Step 6: Hydroxymethylbilane => Uroporphyrinogen III. Reaction R03165 (OB2067, hemD), as in step 5 of module M00926.
Step 7: Uroporphyrinogen III => Coproporphyrinogen III. Reaction R03197 (hemE), as in step 6 of module M00926.
Step 8: Coproporphyrinogen III => Protoporphyrinogen IX. Reaction R03220 or R06895. No gene is listed for this step.
Step 9: Protoporphyrinogen IX => Protoporphyrin. Protoporphyrinogen IX + 3 Oxygen <=> Protoporphyrin + 3 Hydrogen peroxide (R03222, EC 1.3.3.4). Catalysed by protoporphyrinogen/coproporphyrinogen III oxidase: hemY.
Step 10: Protoporphyrin => Heme. Protoporphyrin + Fe2+ <=> Heme + 2 H+ (R00310, EC 4.98.1.1). Catalysed by protoporphyrin/coproporphyrin ferrochelatase: hemH.

[Further reactions]
* Cob(II)yrinate a,c diamide => Adenosyl cobyrinate a,c diamide. 2 ATP + 2 Cob(II)yrinate a,c diamide + [Reduced NADPH---hemoprotein reductase] <=> 2 Triphosphate + 2 Adenosyl cobyrinate a,c diamide + [Oxidized NADPH---hemoprotein reductase] (R12184, EC 2.5.1.17). Catalysed by cob(I)alamin adenosyltransferase: OB0904.
* Cob(I)yrinate a,c diamide => Adenosyl cobyrinate a,c diamide. Cob(I)yrinate a,c diamide + ATP <=> Adenosyl cobyrinate a,c diamide + Triphosphate (R05220, EC 2.5.1.17). Catalysed by cob(I)alamin adenosyltransferase: OB0904.
* Uroporphyrinogen I => Coproporphyrinogen I. Uroporphyrinogen I <=> Coproporphyrinogen I + 4 CO2 (R04972, EC 4.1.1.37). Catalysed by uroporphyrinogen decarboxylase: hemE.
* Fe2+ => Fe3+. Oxygen + 4 Fe2+ + 4 H+ <=> 4 Fe3+ + 2 H2O (R00078, EC 1.16.3.1). Catalysed by bacterioferritin: OB1158.
* Heme => Heme O. Heme + H2O + trans,trans-Farnesyl diphosphate <=> Heme O + Diphosphate (R07411, EC 2.5.1.141). Catalysed by heme o synthase: ctaB (OB1436).
* Heme O => Heme A. Heme O + H2O + 2 Acceptor <=> Heme A + 2 Reduced acceptor (R07412, EC 1.17.99.9). Catalysed by heme a synthase: ctaA (OB1435).
* Cob(I)alamin => Cobamide coenzyme. ATP + Cob(I)alamin <=> Triphosphate + Cobamide coenzyme (R01492, EC 2.5.1.17). Catalysed by cob(I)alamin adenosyltransferase: OB0904.
* Cobinamide => Adenosyl cobinamide. ATP + Cobinamide <=> Triphosphate + Adenosyl cobinamide (R07268, EC 2.5.1.17). Catalysed by cob(I)alamin adenosyltransferase: OB0904.

[Modules complete in this genome]
* Siroheme biosynthesis, glutamyl-tRNA => siroheme (M00846)
* Heme biosynthesis, bacteria, glutamyl-tRNA => coproporphyrin III => heme (M00926)
